Phenylacetate degradation in Streptomyces chartreusis

Class: Aromatic compound metabolism. Proteins placed by automatic annotation (unreviewed entries).

Member: phenylacetate--CoA ligase (EC 6.2.1.30). Genes: paaF (HUT05_43500, A0A7H8TJE2), paaF (HUT05_43175, A0A7H8TJI8)
  2-phenylacetate + ATP + CoA = phenylacetyl-CoA + AMP + diphosphate [RHEA:20956]
